1,6-anhydro-N-acetylmuramate degradation in Brunnivagina elsteri CCALA 953

Class: Amino-sugar metabolism. Proteins placed by automatic annotation (unreviewed entries).

Member: anhydro-N-acetylmuramic acid kinase (EC 2.7.1.170). Genes: anmK (CK510_23830, A0A2A2TDA0)
  1,6-anhydro-N-acetyl-beta-muramate + ATP + H2O = N-acetyl-D-muramate 6-phosphate + ADP + H(+) [RHEA:24952]
